EMBL GEMs Rubripirellula obstinata CECT 8602: Transport, Outer Membrane Porin
Organism: Rubripirellula obstinata CECT 8602
58 reactions and 2 genes.
The model file names no subsystems; reactions are grouped by the subsystem or pathway that their identifiers have in BiGG, VMH, KEGG or MetaCyc, so a group may be only a fragment of its pathway.

1. 3 hydroxyphenylacetic acid transport via diffusion extracellular to periplasm
   3 Hydroxyphenylacetic acid [extracellular space] <-> 3 Hydroxyphenylacetic acid [periplasm]
   Genes: WP_084422549.1

2. 4-hydroxy-benzyl alcohol transport via diffusion (extracellular to periplasm)
   4-Hydroxy-benzyl alcohol [extracellular space] <-> 4-Hydroxy-benzyl alcohol [periplasm]
   Genes: WP_084422999.1

3. LalaDgluMdapDala (pentapeptide) transport via diffusion (extracellular to periplasm)
   L-alanine-D-glutamate-meso-2,6-diaminoheptanedioate-D-alanine [extracellular space] <-> L-alanine-D-glutamate-meso-2,6-diaminoheptanedioate-D-alanine [periplasm]

4. Acetate transport via diffusion (extracellular to periplasm)
   Acetate [extracellular space] <-> Acetate [periplasm]
   Genes: WP_084422999.1

5. Arsenite transport via diffusion (extracellular to periplasm)
   Arsenite [extracellular space] <-> Arsenite [periplasm]

6. L-aspartate transport via diffusion (extracellular to periplasm)
   L-Aspartate [extracellular space] <-> L-Aspartate [periplasm]

7. Butyrate transport via diffusion (extracellular to periplasm)
   Butyrate (n-C4:0) [extracellular space] <-> Butyrate (n-C4:0) [periplasm]
   Genes: WP_084422999.1

8. Calcium (Ca+2) transport via diffusion (extracellular to periplasm), EC 3.6.3.8
   Calcium [extracellular space] <-> Calcium [periplasm]
   Genes: WP_084422999.1

9. Cadmium (Cd+2) transport via diffusion (extracellular to periplasm)
   Cadmium [extracellular space] <-> Cadmium [periplasm]
   Genes: WP_084422999.1

10. Choline transport via diffusion (extracellular to periplasm)
   Choline [extracellular space] <-> Choline [periplasm]

11. Cellobiose transport transport via diffusion extracellular to periplasm
   Cellobiose [extracellular space] <-> Cellobiose [periplasm]
   Genes: WP_084422549.1

12. Cellobiose transport via permease
   Cellobiose [periplasm] -> Cellobiose [cytosol]

13. Chloride (Cl-1) transport via diffusion (extracellular to periplasm)
   Chloride [extracellular space] <-> Chloride [periplasm]
   Genes: WP_084422999.1

14. CO2 transport via diffusion (extracellular to periplasm)
   CO2 [extracellular space] <-> CO2 [periplasm]
   Genes: WP_084422999.1

15. Cobalt (Co+2) transport via diffusion (extracellular to periplasm)
   Co2+ [extracellular space] <-> Co2+ [periplasm]
   Genes: WP_084422999.1

16. Copper (Cu+2) transport via diffusion (extracellular to periplasm)
   Cu2+ [extracellular space] <-> Cu2+ [periplasm]
   Genes: WP_084422999.1

17. Copper (Cu+1) transport via diffusion (extracellular to periplasm)
   Cu+ [extracellular space] <-> Cu+ [periplasm]
   Genes: WP_084422999.1

18. Ethanol transport via diffusion (extracellular to periplasm)
   Ethanol [extracellular space] <-> Ethanol [periplasm]
   Genes: WP_084422999.1

19. Iron (II) transport via diffusion (extracellular to periplasm)
   Fe2+ [extracellular space] <-> Fe2+ [periplasm]
   Genes: WP_084422999.1

20. Iron (III) transport via diffusion (extracellular to periplasm)
   Fe3+ [extracellular space] <-> Fe3+ [periplasm]
   Genes: WP_084422999.1

21. Formate transport via diffusion (extracellular to periplasm)
   Formate [extracellular space] <-> Formate [periplasm]
   Genes: WP_084422999.1

22. D-fructose transport via diffusion (extracellular to periplasm)
   D-Fructose [extracellular space] <-> D-Fructose [periplasm]

23. D-glucose 1-phosphate transport via diffusion
   D-Glucose 1-phosphate [extracellular space] <-> D-Glucose 1-phosphate [periplasm]

24. D-galactose 1-phosphate transport via diffusion (extracellular to periplasm)
   Alpha-D-Galactose 1-phosphate [extracellular space] <-> Alpha-D-Galactose 1-phosphate [periplasm]

25. D-galacturonate transport via diffusion (extracellular to periplasm)
   D-Galacturonate [extracellular space] <-> D-Galacturonate [periplasm]
   Genes: WP_084422999.1

26. D-glucuronat transport via diffusion (extracellular to periplasm)
   D-Glucuronate [extracellular space] <-> D-Glucuronate [periplasm]
   Genes: WP_084422999.1

27. Glycerol transport via diffusion (extracellular to periplasm)
   Glycerol [extracellular space] <-> Glycerol [periplasm]
   Genes: WP_084422999.1

28. H2O transport via diffusion (extracellular to periplasm)
   H2O [extracellular space] <-> H2O [periplasm]
   Genes: WP_084422999.1 (can also be spontaneous)

29. H2s transport via diffusion (extracellular to periplasm)
   Hydrogen sulfide [extracellular space] <-> Hydrogen sulfide [periplasm]

30. Hydrogen transport via diffusion (extracellular to periplasm)
   H2 [extracellular space] <-> H2 [periplasm]
   Genes: WP_084422999.1

31. Proton transport via diffusion (extracellular to periplasm)
   H+ [extracellular space] <-> H+ [periplasm]
   Genes: WP_084422999.1

32. Hypoxanthine transport via diffusion (extracellular to periplasm)
   Hypoxanthine [extracellular space] <-> Hypoxanthine [periplasm]
   Genes: WP_084422999.1

33. L-isoleucine transport via diffusion (extracellular to periplasm)
   L-Isoleucine [extracellular space] <-> L-Isoleucine [periplasm]
   Genes: WP_084422999.1

34. Inositol transport via diffusion (extracellular to periplasm)
   Myo-Inositol [extracellular space] <-> Myo-Inositol [periplasm]

35. Potassium transport via diffusion (extracellular to periplasm)
   Potassium [extracellular space] <-> Potassium [periplasm]
   Genes: WP_084422999.1

36. Lactose transport via diffusion (extracellular to periplasm)
   Lactose [extracellular space] <-> Lactose [periplasm]

37. L-leucine transport via diffusion (extracellular to periplasm)
   L-Leucine [extracellular space] <-> L-Leucine [periplasm]
   Genes: WP_084422999.1

38. Methanol transport via diffusion (extracellular to periplasm)
   Methanol [extracellular space] <-> Methanol [periplasm]
   Genes: WP_084422999.1

39. Magnesium (Mg+2) transport via diffusion (extracellular to periplasm)
   Magnesium [extracellular space] <-> Magnesium [periplasm]
   Genes: WP_084422999.1

40. Manganese (Mn+2) transport via diffusion (extracellular to periplasm)
   Mn2+ [extracellular space] <-> Mn2+ [periplasm]
   Genes: WP_084422999.1

41. Sodium transport via diffusion (extracellular to periplasm)
   Sodium [extracellular space] <-> Sodium [periplasm]
   Genes: WP_084422999.1

42. Ammonia transport via diffusion (extracellular to periplasm)
   Ammonium [extracellular space] <-> Ammonium [periplasm]
   Genes: WP_084422999.1 (can also be spontaneous)

43. Nickel transport via diffusion (extracellular to periplasm)
   Nickel [extracellular space] <-> Nickel [periplasm]
   Genes: WP_084422999.1

44. Nitrite transport via diffusion (extracellular to periplasm)
   Nitrite [extracellular space] <-> Nitrite [periplasm]
   Genes: WP_084422999.1

45. Nitrate transport via diffusion (extracellular to periplasm)
   Nitrate [extracellular space] <-> Nitrate [periplasm]
   Genes: WP_084422999.1

46. Phosphate transport via diffusion (extracellular to periplasm)
   Phosphate [extracellular space] <-> Phosphate [periplasm]
   Genes: WP_084422999.1

47. Propionate transport via diffusion
   Propionate (n-C3:0) [extracellular space] <-> Propionate (n-C3:0) [periplasm]
   Genes: WP_084422999.1

48. L-proline transport via diffusion (extracellular to periplasm)
   L-Proline [extracellular space] <-> L-Proline [periplasm]

49. Putrescine transport via diffusion (extracellular to periplasm)
   Putrescine [extracellular space] <-> Putrescine [periplasm]

50. Pyruvate transport via diffusion (extracellular to periplasm)
   Pyruvate [extracellular space] <-> Pyruvate [periplasm]
   Genes: WP_084422999.1

51. L-rhamnose transport via diffusion (extracellular to periplasm)
   L-Rhamnose [extracellular space] <-> L-Rhamnose [periplasm]

52. Sulfite transport via diffusion (extracellular to periplasm)
   Sulfite [extracellular space] <-> Sulfite [periplasm]
   Genes: WP_084422999.1

53. Sulfate transport via diffusion (extracellular to periplasm)
   Sulfate [extracellular space] <-> Sulfate [periplasm]
   Genes: WP_084422999.1

54. Taurine transport via diffusion (extracellular to periplasm)
   Taurine [extracellular space] <-> Taurine [periplasm]
   Genes: WP_084422999.1

55. Thiosulfate transport via diffusion (extracellular to periplasm)
   Thiosulfate [extracellular space] <-> Thiosulfate [periplasm]
   Genes: WP_084422999.1

56. L-valine transport via diffusion (extracellular to periplasm)
   L-Valine [extracellular space] <-> L-Valine [periplasm]
   Genes: WP_084422999.1

57. D-xylose transport via diffusion (extracellular to periplasm)
   D-Xylose [extracellular space] <-> D-Xylose [periplasm]

58. Zinc (Zn+2) transport via diffusion (extracellular to periplasm)
   Zinc [extracellular space] <-> Zinc [periplasm]
   Genes: WP_084422999.1